Metabolism of xenobiotics by cytochrome P450 - Heliangelus exortis (tourmaline sunangel)
KEGG pathway hek00980
Organism: Heliangelus exortis (tourmaline sunangel)
Projected from a reference pathway through KEGG orthologs, so not all of it need apply to this organism.
Only part of this genome's gene assignments is listed here.
Class: Metabolism > Xenobiotics biodegradation and metabolism

## Reactions
  (1R,2S)-Naphthalene 1,2-oxide => (1R)-Hydroxy-(2R)-glutathionyl-1,2-dihydronaphthalene. (1R,2S)-Naphthalene 1,2-oxide + Glutathione <=> (1R)-Hydroxy-(2R)-glutathionyl-1,2-dihydronaphthalene (R07002, EC 2.5.1.18). Catalysed by prostaglandin-H2 D-isomerase / glutathione transferase: HPGDS (139795780); glutathione S-transferase kappa 1: GSTK1 (139805089).
  (1R,2S)-Naphthalene 1,2-oxide => 1,2-Dihydronaphthalene-1,2-diol. (1R,2S)-Naphthalene 1,2-oxide + H2O <=> 1,2-Dihydronaphthalene-1,2-diol (R07013, EC 3.3.2.9). Catalysed by microsomal epoxide hydrolase: LOC139794112 (139794112).
  (1S,2R)-Naphthalene 1,2-oxide => (1R)-Glutathionyl-(2R)-hydroxy-1,2-dihydronaphthalene. (1S,2R)-Naphthalene 1,2-oxide + Glutathione <=> (1R)-Glutathionyl-(2R)-hydroxy-1,2-dihydronaphthalene (R07003, EC 2.5.1.18). Catalysed by prostaglandin-H2 D-isomerase / glutathione transferase: HPGDS; glutathione S-transferase kappa 1: GSTK1.
  (1S,2R)-Naphthalene 1,2-oxide => (1S)-Hydroxy-(2S)-glutathionyl-1,2-dihydronaphthalene. (1S,2R)-Naphthalene 1,2-oxide + Glutathione <=> (1S)-Hydroxy-(2S)-glutathionyl-1,2-dihydronaphthalene (R07004, EC 2.5.1.18). Catalysed by prostaglandin-H2 D-isomerase / glutathione transferase: HPGDS; glutathione S-transferase kappa 1: GSTK1.
  (1S,2R)-Naphthalene 1,2-oxide => 1,2-Dihydronaphthalene-1,2-diol. (1S,2R)-Naphthalene 1,2-oxide + H2O <=> 1,2-Dihydronaphthalene-1,2-diol (R07014, EC 3.3.2.9). Catalysed by microsomal epoxide hydrolase: LOC139794112.
  1-Nitronaphthalene-7,8-oxide => 1-Nitro-7-hydroxy-8-glutathionyl-7,8-dihydronaphthalene. 1-Nitronaphthalene-7,8-oxide + Glutathione <=> 1-Nitro-7-hydroxy-8-glutathionyl-7,8-dihydronaphthalene (R07023, EC 2.5.1.18). Catalysed by prostaglandin-H2 D-isomerase / glutathione transferase: HPGDS; glutathione S-transferase kappa 1: GSTK1.
  1-Nitronaphthalene-7,8-oxide => 1-Nitro-7-glutathionyl-8-hydroxy-7,8-dihydronaphthalene. 1-Nitronaphthalene-7,8-oxide + Glutathione <=> 1-Nitro-7-glutathionyl-8-hydroxy-7,8-dihydronaphthalene (R07024, EC 2.5.1.18). Catalysed by prostaglandin-H2 D-isomerase / glutathione transferase: HPGDS; glutathione S-transferase kappa 1: GSTK1.
  1-Nitronaphthalene-5,6-oxide => 1-Nitro-5-hydroxy-6-glutathionyl-5,6-dihydronaphthalene. 1-Nitronaphthalene-5,6-oxide + Glutathione <=> 1-Nitro-5-hydroxy-6-glutathionyl-5,6-dihydronaphthalene (R07025, EC 2.5.1.18). Catalysed by prostaglandin-H2 D-isomerase / glutathione transferase: HPGDS; glutathione S-transferase kappa 1: GSTK1.
  1-Nitronaphthalene-5,6-oxide => 1-Nitro-5-glutathionyl-6-hydroxy-5,6-dihydronaphthalene. 1-Nitronaphthalene-5,6-oxide + Glutathione <=> 1-Nitro-5-glutathionyl-6-hydroxy-5,6-dihydronaphthalene (R07026, EC 2.5.1.18). Catalysed by prostaglandin-H2 D-isomerase / glutathione transferase: HPGDS; glutathione S-transferase kappa 1: GSTK1.
  1-Nitronaphthalene-5,6-oxide => 1-Nitro-5,6-dihydroxy-dihydronaphthalene. 1-Nitronaphthalene-5,6-oxide + H2O <=> 1-Nitro-5,6-dihydroxy-dihydronaphthalene (R07027, EC 3.3.2.9). Catalysed by microsomal epoxide hydrolase: LOC139794112.
  Bromobenzene-3,4-oxide => 3,4-Dihydro-3-hydroxy-4-S-glutathionyl bromobenzene. Bromobenzene-3,4-oxide + Glutathione <=> 3,4-Dihydro-3-hydroxy-4-S-glutathionyl bromobenzene (R07069, EC 2.5.1.18). Catalysed by prostaglandin-H2 D-isomerase / glutathione transferase: HPGDS; glutathione S-transferase kappa 1: GSTK1.
  Bromobenzene-3,4-oxide => Bromobenzene-3,4-dihydrodiol. Bromobenzene-3,4-oxide + H2O <=> Bromobenzene-3,4-dihydrodiol (R07071, EC 3.3.2.9). Catalysed by microsomal epoxide hydrolase: LOC139794112.
  Bromobenzene-2,3-oxide => 2,3-Dihydro-2-S-glutathionyl-3-hydroxy bromobenzene. Bromobenzene-2,3-oxide + Glutathione <=> 2,3-Dihydro-2-S-glutathionyl-3-hydroxy bromobenzene (R07070, EC 2.5.1.18). Catalysed by prostaglandin-H2 D-isomerase / glutathione transferase: HPGDS; glutathione S-transferase kappa 1: GSTK1.
  Bromobenzene-2,3-oxide => Bromobenzene-2,3-dihydrodiol. Bromobenzene-2,3-oxide + H2O <=> Bromobenzene-2,3-dihydrodiol (R07072, EC 3.3.2.9). Catalysed by microsomal epoxide hydrolase: LOC139794112.
  Benzo[a]pyrene-7,8-oxide => Benzo[a]pyrene-7,8-dihydrodiol. Benzo[a]pyrene-7,8-oxide + H2O <=> Benzo[a]pyrene-7,8-dihydrodiol (R07082, EC 3.3.2.9). Catalysed by microsomal epoxide hydrolase: LOC139794112.
  Benzo[a]pyrene-7,8-dihydrodiol => 7,8-Dihydro-7-hydroxy-8-S-glutathionyl-benzo[a]pyrene. Benzo[a]pyrene-7,8-dihydrodiol + Glutathione <=> 7,8-Dihydro-7-hydroxy-8-S-glutathionyl-benzo[a]pyrene + H2O (R07084, EC 2.5.1.18). Catalysed by prostaglandin-H2 D-isomerase / glutathione transferase: HPGDS; glutathione S-transferase kappa 1: GSTK1.
  Benzo[a]pyrene-4,5-oxide => 4,5-Dihydro-4-hydroxy-5-S-glutathionyl-benzo[a]pyrene. Benzo[a]pyrene-4,5-oxide + Glutathione <=> 4,5-Dihydro-4-hydroxy-5-S-glutathionyl-benzo[a]pyrene (R07083, EC 2.5.1.18). Catalysed by prostaglandin-H2 D-isomerase / glutathione transferase: HPGDS; glutathione S-transferase kappa 1: GSTK1.
  2,2-Dichloroacetaldehyde => S-(2,2-Dichloro-1-hydroxy)ethyl glutathione. 2,2-Dichloroacetaldehyde + Glutathione <=> S-(2,2-Dichloro-1-hydroxy)ethyl glutathione (R07091, EC 2.5.1.18). Catalysed by prostaglandin-H2 D-isomerase / glutathione transferase: HPGDS; glutathione S-transferase kappa 1: GSTK1.
  1,1-Dichloroethylene epoxide => 2-(S-Glutathionyl)acetyl chloride. 1,1-Dichloroethylene epoxide + Glutathione <=> 2-(S-Glutathionyl)acetyl chloride + Hydrochloric acid (R07092, EC 2.5.1.18). Catalysed by prostaglandin-H2 D-isomerase / glutathione transferase: HPGDS; glutathione S-transferase kappa 1: GSTK1.
  2-(S-Glutathionyl)acetyl chloride => 2-(S-Glutathionyl)acetyl glutathione. 2-(S-Glutathionyl)acetyl chloride + Glutathione <=> 2-(S-Glutathionyl)acetyl glutathione + Hydrochloric acid (R07094, EC 2.5.1.18). Catalysed by prostaglandin-H2 D-isomerase / glutathione transferase: HPGDS; glutathione S-transferase kappa 1: GSTK1.
  Chloroacetyl chloride => S-(2-Chloroacetyl)glutathione. Chloroacetyl chloride + Glutathione <=> S-(2-Chloroacetyl)glutathione + Hydrochloric acid (R07093, EC 2.5.1.18). Catalysed by prostaglandin-H2 D-isomerase / glutathione transferase: HPGDS; glutathione S-transferase kappa 1: GSTK1.
  Trichloroethene => S-(1,2-Dichlorovinyl)glutathione. Trichloroethene + Glutathione <=> S-(1,2-Dichlorovinyl)glutathione + Hydrochloric acid (R07100, EC 2.5.1.18). Catalysed by prostaglandin-H2 D-isomerase / glutathione transferase: HPGDS; glutathione S-transferase kappa 1: GSTK1.
  2-Bromoacetaldehyde => S-(Formylmethyl)glutathione. 2-Bromoacetaldehyde + Glutathione <=> S-(Formylmethyl)glutathione + Hydrobromic acid (R07116, EC 2.5.1.18). Catalysed by prostaglandin-H2 D-isomerase / glutathione transferase: HPGDS; glutathione S-transferase kappa 1: GSTK1.
  1,2-Dibromoethane => Glutathione episulfonium ion. 1,2-Dibromoethane + Glutathione + H+ <=> Glutathione episulfonium ion + 2 Hydrobromic acid (R07113, EC 2.5.1.18). Catalysed by prostaglandin-H2 D-isomerase / glutathione transferase: HPGDS; glutathione S-transferase kappa 1: GSTK1.
  Aflatoxin B1-exo-8,9-epoxide => Aflatoxin B1exo-8,9-epoxide-GSH. Aflatoxin B1-exo-8,9-epoxide + Glutathione <=> Aflatoxin B1exo-8,9-epoxide-GSH (R09409, EC 2.5.1.18). Catalysed by prostaglandin-H2 D-isomerase / glutathione transferase: HPGDS; glutathione S-transferase kappa 1: GSTK1.
  Aflatoxin B1-exo-8,9-epoxide => Aflatoxin B1 diol. Aflatoxin B1-exo-8,9-epoxide + H2O <=> Aflatoxin B1 diol (R09410, EC 3.3.2.9). Catalysed by microsomal epoxide hydrolase: LOC139794112.
  1a,11b-Dihydro-4,9-dimethylbenz[a]anthra[3,4-b]oxirene => trans-3,4-Dihydro-3,4-dihydroxy-7,12-dimethylbenz[a]anthracene. 1a,11b-Dihydro-4,9-dimethylbenz[a]anthra[3,4-b]oxirene + H2O <=> trans-3,4-Dihydro-3,4-dihydroxy-7,12-dimethylbenz[a]anthracene (R09417, EC 3.3.2.9). Catalysed by microsomal epoxide hydrolase: LOC139794112.
  7,12-Dimethylbenz[a]anthracene 5,6-oxide => trans-5,6-Dihydro-5,6-dihydroxy-7,12-dimethylbenz[a]anthracene. 7,12-Dimethylbenz[a]anthracene 5,6-oxide + H2O <=> trans-5,6-Dihydro-5,6-dihydroxy-7,12-dimethylbenz[a]anthracene (R09443, EC 3.3.2.9). Catalysed by microsomal epoxide hydrolase: LOC139794112.
